One subsystem of EMBL GEMs Morganella psychrotolerans GCSL P101, a genome-scale metabolic model of Morganella psychrotolerans GCSL P101: 8 reactions and 11 genes.
The model file names no subsystems; reactions are grouped by the subsystem or pathway that their identifiers have in BiGG, VMH, KEGG or MetaCyc, so a group may be only a fragment of its pathway.

- L-Alanine <-> D-Alanine in the cytosol. Alanine racemase (EC 5.1.1.1), encoded by alr [WP_067364742_1] or alr [WP_067365307_1].
- D-Alanine + FAD + H2O -> FADH2 + Ammonium + Pyruvate in the cytosol. D-Amino acid dehydrogenase (EC 1.4.99.1), encoded by ABD043_RS03845 [WP_067362922_1].
- 2-Oxoglutarate + L-Alanine <-> L-Glutamate + Pyruvate in the cytosol. L-alanine transaminase (EC 2.6.1.2), encoded by ABD043_RS04160 [WP_067362792_1] or ABD043_RS02780 [WP_067363474_1].
- 2-Oxoglutarate + L-Aspartate <-> L-Glutamate + Oxaloacetate in the cytosol. Aspartate transaminase (EC 2.6.1.1), encoded by ABD043_RS08985 [WP_067360427_1] or ABD043_RS01440 [WP_067364094_1] or pdxR [WP_067366267_1].
- L-Asparagine + H2O -> L-Aspartate + Ammonium in the periplasm. L-asparaginase (EC 3.5.1.38), encoded by ansA [WP_067362903_1] or ansB [WP_067368054_1].
- L-Asparagine + H2O -> L-Aspartate + Ammonium in the cytosol. L-asparaginase (EC 3.5.1.38), encoded by ansA [WP_067362903_1] or ansB [WP_067368054_1].
- L-Aspartate + ATP + Ammonium -> AMP + L-Asparagine + H+ + Diphosphate in the cytosol. Asparagine synthetase (EC 6.3.1.1), encoded by asnA [WP_067368971_1].
- L-Aspartate -> Fumarate + Ammonium in the cytosol. L-aspartase (EC 4.3.1.1), encoded by aspA [WP_067366603_1].

Genes: alr, ABD043_RS04160, ABD043_RS02780, ansA, ansB, asnA, aspA, ABD043_RS08985, ABD043_RS01440, pdxR, ABD043_RS03845

Subsystem: Alanine and Aspartate Metabolism